Pantoea.stewartii_5_model (LanCong07/maize): Reactions with no subsystem
Organism: Pantoea stewartii
83 reactions and 1 gene.

1. Acyl-CoA dehydrogenase (decanoyl-CoA), EC 1.3.99.3
   Decanoyl-CoA (n-C10:0CoA) + Nicotinamide adenine dinucleotide -> Trans-Dec-2-enoyl-CoA + H+ + Nicotinamide adenine dinucleotide - reduced  (cytosol)
   Genes: bin1_fa_23

2. Acyl-CoA dehydrogenase (dodecanoyl-CoA)
   Dodecanoyl-CoA (n-C12:0CoA) + Nicotinamide adenine dinucleotide -> Trans-Dodec-2-enoyl-CoA + H+ + Nicotinamide adenine dinucleotide - reduced  (cytosol)
   Genes: bin1_fa_23

3. 1 4 dihydroxy 2 naphthoate octaprenyltransferase
   1,4-Dihydroxy-2-naphthoate + Nicotinamide adenine dinucleotide + All-trans-Octaprenyl diphosphate -> 2-Demethylmenaquinone 8 + CO2 + Nicotinamide adenine dinucleotide - reduced + Diphosphate  (cytosol)

4. N  2 methyl 3 5 dinitrophenyl  4 methyl 3 5 dinitroaniline exchange
   N 2 methyl 3 5 dinitrophenyl 4 methyl 3 5 dinitroaniline <->  (extracellular space)

5. N N bis 3 5 dinitrotolyl  amine exchange
   N N bis 3 5 dinitrotolyl amine <->  (extracellular space)

6. L-alanine-D-glutamate-meso-2,6-diaminoheptanedioate exchange
   L-alanine-D-glutamate-meso-2,6-diaminoheptanedioate <->  (extracellular space)

7. L-alanine-L-glutamate exchange
   L-alanine-L-glutamate <->  (extracellular space)

8. Acetate exchange
   Acetate <->  (extracellular space)

9. Acetone exchange
   Acetone <->  (extracellular space)

10. N-Acetylneuraminate exchange
   N-Acetylneuraminate <->  (extracellular space)

11. D-Alanyl-D-alanine exchange
   D-Alanyl-D-alanine <->  (extracellular space)

12. AMP exchange
   AMP <->  (extracellular space)

13. N-Acetyl-D-glucosamine(anhydrous)N-Acetylmuramic acid exchange
   N-Acetyl-D-glucosamine(anhydrous)N-Acetylmuramic acid <->  (extracellular space)

14. L-Arginine exchange
   L-Arginine <->  (extracellular space)

15. L-Asparagine exchange
   L-Asparagine <->  (extracellular space)

16. L-Aspartate exchange
   L-Aspartate <->  (extracellular space)

17. Benzoate exchange
   Benzoate <->  (extracellular space)

18. Calcium exchange, EC 3.6.3.8
   Calcium <->  (extracellular space)

19. Cellobiose exchange
   Cellobiose <->  (extracellular space)

20. Cys-Gly exchange
   Cys Gly <->  (extracellular space)

21. Chloride exchange
   Chloride <->  (extracellular space)

22. CMP exchange
   CMP <->  (extracellular space)

23. CO2 exchange
   CO2 <->  (extracellular space)

24. EX coa LPAREN e RPAREN
   Coenzyme A <->  (extracellular space)

25. Co2+ exchange
   Co2+ <->  (extracellular space)

26. Cu2+ exchange
   Copper <->  (extracellular space)

27. L-Cysteine exchange
   L-Cysteine <->  (extracellular space)

28. Dihydroxyacetone exchange
   Dihydroxyacetone <->  (extracellular space)

29. Exchange of N,N-Dimethylglycine
   N,N-Dimethylglycine <->  (extracellular space)

30. 1-deoxy-D-xylulose Exchange
   1-deoxy-D-xylulose <->  (extracellular space)

31. Formaldehyde exchange
   Formaldehyde <->  (extracellular space)

32. Fe2+ exchange
   Fe2+ <->  (extracellular space)

33. Fe3+ exchange
   Iron (Fe3+) <->  (extracellular space)

34. Ferrypyoverdine  P putida KT2440 specific  exchange
   Ferrypyoverdine P putida KT2440 specific <->  (extracellular space)

35. EX fol LPAREN e RPAREN
   Folate <->  (extracellular space)

36. Formate exchange
   Formate <->  (extracellular space)

37. D-Galactose exchange
   D-Galactose <->  (extracellular space)

38. L-Glutamine exchange
   L-Glutamine <->  (extracellular space)

39. Glyoxylate exchange
   Glyoxylate <->  (extracellular space)

40. GMP exchange
   GMP <->  (extracellular space)

41. H2O exchange
   H2O <->  (extracellular space)

42. H+ exchange
   H+ <->  (extracellular space)

43. L-Histidine exchange
   L-Histidine <->  (extracellular space)

44. Hypoxanthine exchange
   Hypoxanthine <->  (extracellular space)

45. L-Isoleucine exchange
   L-Isoleucine <->  (extracellular space)

46. Indole exchange
   Indole <->  (extracellular space)

47. K+ exchange
   Potassium <->  (extracellular space)

48. Lactose exchange
   Lactose <->  (extracellular space)

49. L-Leucine exchange
   L-Leucine <->  (extracellular space)

50. L-Lysine exchange
   L-Lysine <->  (extracellular space)

51. EX malthp LPAREN e RPAREN
   Maltoheptaose <->  (extracellular space)

52. Maltotetraose exchange
   Maltotetraose <->  (extracellular space)

53. Melibiose exchange
   Melibiose <->  (extracellular space)

54. L-Methionine exchange
   L-Methionine <->  (extracellular space)

55. Mg exchange
   Magnesium <->  (extracellular space)

56. Mn2+ exchange
   Manganese <->  (extracellular space)

57. Ammonia exchange
   Ammonium <->  (extracellular space)

58. NMN exchange
   NMN <->  (extracellular space)

59. Nitrite exchange
   Nitrite <->  (extracellular space)

60. O2 exchange
   O2 <->  (extracellular space)

61. Octscoa exchange
   Octacosanoyl-CoA <->  (extracellular space)

62. Ornithine exchange
   Ornithine <->  (extracellular space)

63. L-Phenylalanine exchange
   L-Phenylalanine <->  (extracellular space)

64. Phosphate exchange
   Phosphate <->  (extracellular space)

65. L-Proline exchange
   L-Proline <->  (extracellular space)

66. L-Prolinylglycine exchange
   L-Prolinylglycine <->  (extracellular space)

67. Putrescine exchange
   Putrescine <->  (extracellular space)

68. Pyoverdine  P putida specific  exchange
   Pyoverdine P putida specific <->  (extracellular space)

69. Pyruvate exchange
   Pyruvate <->  (extracellular space)

70. Riboflavin exchange
   Riboflavin C17H20N4O6 <->  (extracellular space)

71. L-Serine exchange
   L-Serine <->  (extracellular space)

72. Succinate exchange
   Succinate <->  (extracellular space)

73. D-tartrate exchange
   D-tartrate <->  (extracellular space)

74. Thiamin exchange
   Thiamin <->  (extracellular space)

75. L-Threonine exchange
   L-Threonine <->  (extracellular space)

76. 2 4 6 Trinitrotoluene exchange
   2 4 6 Trinitrotoluene <->  (extracellular space)

77. L-Tryptophan exchange
   L-Tryptophan <->  (extracellular space)

78. L-Tyrosine exchange
   L-Tyrosine <->  (extracellular space)

79. EX_uaccg_e
   UDP-N-acetyl-3-O-(1-carboxyvinyl)-D-glucosamine <->  (extracellular space)

80. Undecaprenyl phosphate exchange
   Undecaprenyl phosphate <->  (extracellular space)

81. L-Valine exchange
   L-Valine <->  (extracellular space)

82. Zinc exchange
   Zinc <->  (extracellular space)

83. Biomass reaction
   0.000223 10-Formyltetrahydrofolate + 0.513689 L-Alanine + 0.000223 S-Adenosyl-L-methionine + 0.295792 L-Arginine + 0.241055 L-Asparagine + 0.241055 L-Aspartate + 54.1248 ATP + 0.005205 Calcium + 0.005205 Chloride + 0.000576 Coenzyme A + 0.0001 Co2+ + 0.133508 CTP + 0.000709 Copper + 0.09158 L-Cysteine + 0.026166 DATP + 0.027017 DCTP + 0.027017 DGTP + 0.026166 DTTP + 0.000223 Flavin adenine dinucleotide oxidized + 0.006715 Fe2+ + 0.007808 Iron (Fe3+) + 0.26316 L-Glutamine + 0.26316 L-Glutamate + 0.612638 Glycine + 0.215096 GTP + 48.6015 H2O + 0.094738 L-Histidine + 0.290529 L-Isoleucine + 0.195193 Potassium + 0.450531 L-Leucine + 0.343161 L-Lysine + 0.153686 L-Methionine + 0.008675 Magnesium + 0.000223 5,10-Methylenetetrahydrofolate + 0.000691 Manganese + 0.0001 Menaquinol 8 + 0.001831 Nicotinamide adenine dinucleotide + 0.000447 Nicotinamide adenine dinucleotide phosphate + 0.185265 L-Phenylalanine + 0.221055 L-Proline + 0.000223 Pyridoxal 5'-phosphate + 0.000223 Riboflavin C17H20N4O6 + 0.215792 L-Serine + 0.004338 Sulfate + 0.000223 5,6,7,8-Tetrahydrofolate + 0.000223 Thiamine diphosphate + 0.253687 L-Threonine + 0.056843 L-Tryptophan + 0.137896 L-Tyrosine + 0.1 Undecaprenyl-diphospho-N-acetylmuramoyl-(N-acetylglucosamine)-L-ala-D-glu-meso-2,6-diaminopimeloyl-D-ala-D-ala + 0.144104 UTP + 0.423162 L-Valine + 0.000341 Zinc -> 53.95 ADP + 53.95 H+ + 53.9457 Phosphate + 0.773903 Diphosphate  (cytosol)